Organism: Microvirga aerophila. Proteins placed by automatic annotation (unreviewed entries).

Sub-pathway: dTMP from thymine
Step 1 of 2: thymidine phosphorylase (EC 2.4.2.4); pyrimidine-nucleoside phosphorylase (EC 2.4.2.2). Genes: deoA (MAE02_36130, A0A512BVP5)
  thymidine + phosphate = 2-deoxy-alpha-D-ribose 1-phosphate + thymine [RHEA:16037]

Pathway: dTMP biosynthesis via salvage pathway (pyrimidine metabolism) in Microvirga aerophila.
